Terpenoid backbone biosynthesis in Aminivibrio pyruvatiphilus DSM 25964
Subsystem of AGORA2 Aminivibrio pyruvatiphilus DSM 25964, a genome-scale metabolic model of Aminivibrio pyruvatiphilus DSM 25964, version 2.01. It holds 13 reactions and 7 genes.

1. 1-deoxy-D-xylulose 5-phosphate synthase, EC 4.1.3.37
   Glyceraldehyde 3-phosphate + H+ + Pyruvate → CO2 + 1-deoxy-D-xylulose 5-phosphate  (cytosol)
   Genes: Aminivibrio_pyruvatiphilus_DSM_25964__.RAST.CDS.2882
   MetaNetX MNXR55306

2. 1-deoxy-D-xylulose reductoisomerase, reversible, EC 1.1.1.267
   1-deoxy-D-xylulose 5-phosphate + H+ + NADPH ⇌ 2-C-methyl-D-erythritol 4-phosphate + NADP+  (cytosol)
   Genes: Aminivibrio_pyruvatiphilus_DSM_25964__.RAST.CDS.2857
   MetaNetX MNXR1818

3. 2-C-methyl-D-erythritol 4-phosphate cytidylyltransferase, EC 2.7.7.60
   2-C-methyl-D-erythritol 4-phosphate + CTP + H+ → 4-(cytidine 5-diphospho)-2-C-methyl-D-erythritol + Diphosphate  (cytosol)
   Genes: Aminivibrio_pyruvatiphilus_DSM_25964__.RAST.CDS.1661
   MetaNetX MNXR69431

4. 4-(cytidine 5-diphospho)-2-C-methyl-D-erythritol kinase, EC 2.7.1.148
   4-(cytidine 5-diphospho)-2-C-methyl-D-erythritol + ATP → 2-phospho-4-(cytidine 5-diphospho)-2-C-methyl-D-erythritol + ADP + H+  (cytosol)
   Genes: Aminivibrio_pyruvatiphilus_DSM_25964__.RAST.CDS.966
   MetaNetX MNXR1102

5. 2-C-methyl-D-erythritol 2,4-cyclodiphosphate synthase, EC 4.6.1.12
   2-phospho-4-(cytidine 5-diphospho)-2-C-methyl-D-erythritol → 2-C-methyl-D-erythritol 2,4-cyclodiphosphate + CMP  (cytosol)
   Genes: Aminivibrio_pyruvatiphilus_DSM_25964__.RAST.CDS.1661
   MetaNetX MNXR3474

6. 2C-methyl-D-erythritol 2,4 cyclodiphosphate dehydratase, EC 1.17.7.1
   2-C-methyl-D-erythritol 2,4-cyclodiphosphate + NADH → 1-hydroxy-2-methyl-2-(E)-butenyl 4-diphosphate + H2O + NAD+  (cytosol)
   Genes: Aminivibrio_pyruvatiphilus_DSM_25964__.RAST.CDS.2859
   MetaNetX MNXR55700

7. 1-hydroxy-2-methyl-2-(E)-butenyl 4-diphosphate reductase (dmpp), EC 1.17.1.2
   1-hydroxy-2-methyl-2-(E)-butenyl 4-diphosphate + H+ + NADH → Dimethylallyl diphosphate + H2O + NAD+  (cytosol)
   Genes: Aminivibrio_pyruvatiphilus_DSM_25964__.RAST.CDS.236 or Aminivibrio_pyruvatiphilus_DSM_25964__.RAST.CDS.1722
   MetaNetX MNXR68731

8. 4-hydroxy-3-methylbut-2-enyl diphosphate reductase (NADP), reversible, EC 1.17.1.2
   1-hydroxy-2-methyl-2-(E)-butenyl 4-diphosphate + H+ + NADPH ⇌ Dimethylallyl diphosphate + H2O + NADP+  (cytosol)
   Genes: Aminivibrio_pyruvatiphilus_DSM_25964__.RAST.CDS.1722 or Aminivibrio_pyruvatiphilus_DSM_25964__.RAST.CDS.236
   MetaNetX MNXR71767

9. 1-hydroxy-2-methyl-2-(E)-butenyl 4-diphosphate reductase (ipdp), EC 1.17.1.2
   1-hydroxy-2-methyl-2-(E)-butenyl 4-diphosphate + H+ + NADH → H2O + Isopentenyl diphosphate + NAD+  (cytosol)
   Genes: Aminivibrio_pyruvatiphilus_DSM_25964__.RAST.CDS.1722 or Aminivibrio_pyruvatiphilus_DSM_25964__.RAST.CDS.236
   MetaNetX MNXR55660

10. all-trans-Heptaprenyltransferase, EC 2.5.1.90
   all-trans-Heptaprenyl diphosphate + Isopentenyl diphosphate → all-trans-Octaprenyl diphosphate + Diphosphate  (cytosol)
   MetaNetX MNXR74518

11. trans-hexaprenyltranstransferase, EC 2.5.1.30
   all-trans-Hexaprenyl diphosphate + Isopentenyl diphosphate → all-trans-Heptaprenyl diphosphate + Diphosphate  (cytosol)
   MetaNetX MNXR69238

12. Hexaprenyl-pyrophosphate-synthase, EC 2.5.1.83
   Farnesyl diphosphate + 3 Isopentenyl diphosphate → all-trans-Hexaprenyl diphosphate + 3 Diphosphate  (cytosol)
   MetaNetX MNXR57406

13. isopentenyl-diphosphateNAD(P)+ oxidoreductase, EC 1.17.1.2
   1-hydroxy-2-methyl-2-(E)-butenyl 4-diphosphate + H+ + NADPH → H2O + Isopentenyl diphosphate + NADP+  (cytosol)
   Genes: Aminivibrio_pyruvatiphilus_DSM_25964__.RAST.CDS.236 or Aminivibrio_pyruvatiphilus_DSM_25964__.RAST.CDS.1722
   MetaNetX MNXR57060

Genes: Aminivibrio_pyruvatiphilus_DSM_25964__.RAST.CDS.966, Aminivibrio_pyruvatiphilus_DSM_25964__.RAST.CDS.236, Aminivibrio_pyruvatiphilus_DSM_25964__.RAST.CDS.1722, Aminivibrio_pyruvatiphilus_DSM_25964__.RAST.CDS.2857, Aminivibrio_pyruvatiphilus_DSM_25964__.RAST.CDS.2882, Aminivibrio_pyruvatiphilus_DSM_25964__.RAST.CDS.2859, Aminivibrio_pyruvatiphilus_DSM_25964__.RAST.CDS.1661